Pathway: Phosphotransferase system (PTS) - Stutzerimonas balearica
KEGG pathway pbm02060
Organism: Stutzerimonas balearica (Prokaryotes > Bacteria > other Gammaproteobacteria > Stutzerimonas)
The steps and any description are KEGG's general ones. This genome's genes are matched to them by orthology.
Class: Environmental Information Processing > Membrane transport

[Interactions and regulation (reference wiring, genes placed by orthology)]
  CL52_04215 [fruB] activates CL52_04225 [fruA] by phosphorylation.
  CL52_04220 [fruK] is linked to beta-D-Fructose 1,6-bisphosphate (relation type not given).
  CL52_01885 [ptsP] activates CL52_16230 [ptsO] by phosphorylation.
  CL52_16230 [ptsO] activates CL52_16220 [ptsN] by phosphorylation.
  Nitrogen is linked to CL52_16220 [ptsN] (relation type not given).

[Genes]
  CL52_04215: PTS fructose transporter subunit IIA [K23993; EC 2.7.3.9, 2.7.1.202]
  CL52_04225: FruA [K02770; EC 2.7.1.202]
  CL52_04220: 1-phosphofructokinase [K00882; EC 2.7.1.56]
  CL52_01885: phosphoenolpyruvate-protein phosphotransferase [K08484; EC 2.7.3.9]
  CL52_16230: phosphocarrier protein HPr [K08485]
  CL52_16220: PTS fructose transporter subunit IIA [K02806; EC 2.7.1.-]
